Arachidonic acid metabolism - Bathycoccus prasinos
KEGG pathway bpg00590
Organism: Bathycoccus prasinos (Eukaryotes > Plants > Green algae > Mamiellophyceae)
The steps and any description are KEGG's general ones. This genome's genes are matched to them by orthology.
Class: Metabolism > Lipid metabolism

## Reactions
Phosphatidylcholine <=> Arachidonate. Phosphatidylcholine + H2O <=> 1-Acyl-sn-glycero-3-phosphocholine + Arachidonate (R01317, EC 3.1.1.4). Catalysed by TAG lipase / steryl ester hydrolase / phospholipase A2 / LPA acyltransferase: Bathy05g03440, Bathy06g03390.
Prostaglandin H2 <=> Prostaglandin E2 (R02265, EC 5.3.99.3). Catalysed by microsomal prostaglandin-E synthase 2: Bathy12g01980.
Prostaglandin H2 <=> Prostaglandin D2 (R02266, EC 5.3.99.2). Catalysed by prostaglandin-H2 D-isomerase / glutathione transferase: Bathy01g04560, Bathy08g01340.
